Pathway: Teichoic acid biosynthesis - Petrotoga mobilis
KEGG pathway pmo00552
Organism: Petrotoga mobilis (Prokaryotes > Bacteria > Thermotogota > Petrotoga)
Derived from the reference map by orthology, which does not show that the pathway is active here.
Class: Metabolism > Glycan biosynthesis and metabolism

Teichoic acids (TAs) are a class of cell surface glycopolymers found in the cell wall of Gram-positive bacteria. They are anionic polymers consisting of glycerol phosphate (GroP) or ribitol phosphate (RboP) repeat units linked by phosphodiester bonds. There are two types of teichoic acids: wall teichoic acid (WTA), which is attached to peptidoglycan by a disaccharide linkage unit, and lipoteichoic acid (LTA), which is attached to the plasma membrane by the Glc-DAG anchor. The repat units of both WTA and LTA may further be modified by glycosyl residues and/or D-alanine esters, generating structural variations.

## Reactions
di-trans,poly-cis-Undecaprenyl diphosphate => di-trans,poly-cis-Undecaprenyl phosphate. di-trans,poly-cis-Undecaprenyl diphosphate + H2O <=> di-trans,poly-cis-Undecaprenyl phosphate + Orthophosphate (R05627, EC 3.6.1.27). Catalysed by undecaprenyl-diphosphatase: Pmob_1197.
UDP-N-acetyl-D-glucosamine + di-trans,poly-cis-Undecaprenyl phosphate => N-Acetyl-alpha-D-glucosaminyl-diphospho-ditrans,octacis-undecaprenol. UDP-N-acetyl-D-glucosamine + di-trans,poly-cis-Undecaprenyl phosphate <=> N-Acetyl-alpha-D-glucosaminyl-diphospho-ditrans,octacis-undecaprenol + UMP (R12859, EC 2.7.8.33). Catalysed by UDP-GlcNAc:undecaprenyl-phosphate/decaprenyl-phosphate GlcNAc-1-phosphate transferase: Pmob_1662.
N-Acetyl-alpha-D-glucosaminyl-diphospho-ditrans,octacis-undecaprenol + UDP-N-acetyl-D-mannosamine => N-Acetyl-beta-D-mannosaminyl-(1->4)-N-acetyl-alpha-D-glucosaminyl-diphospho-ditrans,octacis-undecaprenol. UDP-N-acetyl-D-mannosamine + N-Acetyl-alpha-D-glucosaminyl-diphospho-ditrans,octacis-undecaprenol <=> N-Acetyl-beta-D-mannosaminyl-(1->4)-N-acetyl-alpha-D-glucosaminyl-diphospho-ditrans,octacis-undecaprenol + UDP (R06129, EC 2.4.1.187). Catalysed by N-acetylglucosaminyldiphosphoundecaprenol N-acetyl-beta-D-mannosaminyltransferase: Pmob_1709.
UDP-D-glucose + 1,2-Diacyl-sn-glycerol => alpha-Glc-DAG. UDP-D-glucose + 1,2-Diacyl-sn-glycerol <=> UDP + alpha-Glc-DAG (R12902, EC 2.4.1.337). Catalysed by 1,2-diacylglycerol 3-alpha-glucosyltransferase: Pmob_1293, Pmob_0598.

## Other genes on the map
Pmob_0905: cell envelope-related transcriptional attenuator [K01005; EC 2.7.8.-]
